One subsystem of EMBL GEMs Streptomyces virginiae NRRL ISP 5094, a genome-scale metabolic model of Streptomyces virginiae NRRL ISP 5094: 12 reactions and 13 genes.
The model file names no subsystems; reactions are grouped by the subsystem or pathway that their identifiers have in BiGG, VMH, KEGG or MetaCyc, so a group may be only a fragment of its pathway.

1. Agmatine deaminase, EC 3.5.3.12
   Agmatine + H2O => H+ + Ammonium + N-Carbamoylputrescine  (cytosol)
   Genes: WP_037943431.1

2. N-carbamoylputrescine amidohydrolase
   2 H+ + 2 H2O + N-Carbamoylputrescine => Bicarbonate + Ammonium + Putrescine  (cytosol)
   Genes: WP_030822490.1

3. Cyanate aminohydrolase, EC 4.2.1.104
   Cyanate + 3 H+ + Bicarbonate => 2 CO2 + Ammonium  (cytosol)
   Genes: WP_030896799.1

4. Allantoinase, EC 3.5.2.5
   Allantoin + H2O => Allantoate + H+  (cytosol)
   Genes: WP_030822401.1 or WP_030827044.1 or WP_030833808.1

5. GLYCL 2, EC 2.1.2.10
   CO2 + 5,10-Methylenetetrahydrofolate + NADH + Ammonium => Glycine + NAD+ + 5,6,7,8-Tetrahydrofolate  (cytosol)
   Genes: gcvT

6. Carboxylic acid dissociation
   CO2 + H2O <=> Carbonic acid  (cytosol)
   Genes: WP_030830494.1 or WP_051784914.1

7. Nitric oxide dioxygenase, EC 1.14.12.17
   NADH + 2 Nitric oxide + 2 O2 => H+ + NAD+ + 2 Nitrate  (cytosol)
   Genes: WP_030896553.1

8. Nitric oxide dioxygenase, EC 1.14.12.17
   NADPH + 2 Nitric oxide + 2 O2 => H+ + NADP+ + 2 Nitrate  (cytosol)
   Genes: WP_030896553.1

9. Nitrite Reductase (Ubiquinole-8, periplasm)
   3 Ubiquinol-8 [cytosol] + 2 H+ [periplasm] + Nitrite [periplasm] => 3 Ubiquinone-8 [cytosol] + 2 H2O [periplasm] + Ammonium [periplasm]

10. Nitrite reductase (NADH)
   4 H+ + 3 NADH + Nitrite => H2O + 3 NAD+ + Ammonium hydroxide  (cytosol)
   Genes: WP_030819359.1 and WP_030826408.1 and WP_030894757.1

11. Nitrite reductase (NADPH), EC 1.7.1.4
   4 H+ + 3 NADPH + Nitrite => H2O + 3 NADP+ + Ammonium hydroxide  (cytosol)
   Genes: WP_030819359.1 and WP_030826408.1 and WP_030894757.1

12. Ureidoglycolate hydrolase, EC 3.5.3.19
   2 H+ + H2O + (-)-Ureidoglycolate => CO2 + Glyoxylate + 2 Ammonium  (cytosol)

Subsystem: Nitrogen metabolism